ammonium transport

Organism: Rosa chinensis
Source: RchinensisCyc enzyme list, placed on PMN pathways by enzyme name (computationally predicted pathway/genome database)

Identifier: PWY-5986
Pathway class: Nitrogen Compound Metabolism; Transport
Evidence in the reference record: experimental
References: PMID 17026539

Summary (from the reference record of this pathway):
Ammonium transport is necessary to transport ammonium from the soil into the root plasma. They play a role in making available ammonium for several metabolic processes, like the conversion of glycine to serine in the photorespiratory nitrogen cycle, deamination of pheylalanine, and degradation of amino acids. The protonated form of ammonium is the one that is available from the soil. It is common in the cytosol, mitochondria, vacoules and in the phloem and xylem of plants. Physiological studies have shown that there are two types of ammonium transporters, HAT and LAT i.e high and low affinity transporters in plants [PMID 1261225]. The expression of these transporters in shoots and roots indicate that they could be involved in intracellular transport within the plant in addition to transporting ammonium from the soil across the root plasma membrane [PMID 14701935]. These are transmembrane proteins belonging to ammonium transporter/methylamine permease/rhesus (AMT/MEP/Rh) protein family, present in all organisms [PMID 17026539].

Reaction steps:
1. ammonium [out] => ammonium [in] (RXN-9615)
   enzyme: ammonium transporter, encoded by RcHm_v2.0_Chr6g0286021, RcHm_v2.0_Chr6g0298571, RcHm_v2.0_Chr3g0484601, RcHm_v2.0_Chr3g0484621, RcHm_v2.0_Chr3g0484631, RcHm_v2.0_Chr3g0484641, RcHm_v2.0_Chr6g0262941, RcHm_v2.0_Chr2g0098231, RcHm_v2.0_Chr4g0396081

Genes (9): RcHm_v2.0_Chr6g0286021, RcHm_v2.0_Chr6g0298571, RcHm_v2.0_Chr3g0484601, RcHm_v2.0_Chr3g0484621, RcHm_v2.0_Chr3g0484631, RcHm_v2.0_Chr3g0484641, RcHm_v2.0_Chr6g0262941, RcHm_v2.0_Chr2g0098231, RcHm_v2.0_Chr4g0396081
